Sphingolipid de novo biosynthesis

Organism: Drosophila melanogaster
Source: Reactome R-DME-1660661; GO: sphingolipid biosynthetic process (GO:0030148)

Inferred computationally, by protein orthology, from the curated human pathway; names of forms and residue numbers follow that pathway's proteins.

Evidence (PubMed): 12011104, 20919643

Part of: Sphingolipid metabolism

Steps, following the curated links (steps without a link are placed after those that make their inputs):

Reaction 1: SPTLC complexes transfer acyl-CoA onto serine
acyl-CoA [cytosol] + H+ [cytosol] + L-Ser [cytosol] -> 3-ketosphingoid [endoplasmic reticulum membrane] + CO2 [cytosol] + CoA-SH [cytosol]
Enzyme or catalyst: SPTLC complexes [endoplasmic reticulum membrane], serine C-palmitoyltransferase activity (EC 2.3.1.50)
Inhibited by: ORMDL [endoplasmic reticulum membrane]
Where:
  L-Ser = L-serine zwitterion
  3-ketosphingoid = 3-dehydrosphingoid base(1+)
  CoA-SH = coenzyme A(4-)
  SPTLC complexes = any of PXLP-K-SPTLC1:PXLP-K379-SPTLC2:SPTSS, PXLP-K-SPTLC1:PXLP-K371-SPTLC3:SPTSS
  PXLP-K-SPTLC1:PXLP-K379-SPTLC2:SPTSS = complex of Spt-I {N6-pyridoxal phosphate-L-lysine}, lace(1-562) {N6-pyridoxal phosphate-L-lysine at 379}, SPTSSB (CG34194)
  PXLP-K-SPTLC1:PXLP-K371-SPTLC3:SPTSS = complex of Spt-I {N6-pyridoxal phosphate-L-lysine}, lace(1-552) {N6-pyridoxal phosphate-L-lysine at 371}, SPTSSB (CG34194)
Evidence (PubMed): 25947379, 17023427, 37003301, 20182505, 35654151, 20212121, 17331073, 10722674, 19416851, 30193828, 22616865, 21315853, 9363775
Leads to: step 2

Reaction 2: KDSR reduces 3-ketosphingoid
NADPH [cytosol] + 3-ketosphingoid [endoplasmic reticulum membrane] + H+ [cytosol] -> NADP+ [cytosol] + sphingoid [cytoplasm]
Enzyme or catalyst: KDSR [endoplasmic reticulum membrane], 3-dehydrosphinganine reductase activity (EC 1.1.1.102)
Evidence (PubMed): 28575652, 15328338
Leads to: step 3, step 7, step 8

Reaction 3: sphingoid + acyl-CoA => dihydroceramide + CoASH
sphingoid [cytoplasm] + acyl-CoA [cytosol] -> DHCE [endoplasmic reticulum membrane] + CoA-SH [cytosol] + H+ [cytosol]
Enzyme or catalyst: schlank [endoplasmic reticulum membrane], sphingosine N-acyltransferase activity (EC 2.3.1.24)
Where:
  DHCE = dihydroceramide
Evidence (PubMed): 26248326, 30953657, 24782409, 20919646, 36947340, 23754960, 16100120, 22248339, 20502986, 16793762, 18165233
Leads to: step 6, step 4

Reaction 4: DEGS1 dehydrogenates dihydroceramide
2 CYB5B:Fe2+ [endoplasmic reticulum membrane] + O2 [cytosol] + DHCE [endoplasmic reticulum membrane] + 2 H+ [cytosol] -> (4E)-CERA [endoplasmic reticulum membrane] + 2 H2O [cytosol] + 2 CYB5B:Fe3+ [endoplasmic reticulum membrane]
Enzyme or catalyst: ifc [endoplasmic reticulum membrane], sphingolipid delta-4 desaturase activity (EC 1.14.19.17)
Where:
  CYB5B:Fe2+ = complex of CYB5B (CG5157), Fe2+
  (4E)-CERA = (4E)-unsatiated ceramide
  CYB5B:Fe3+ = complex of CYB5B (CG5157), Fe3+
Evidence (PubMed): 9355743, 37195341, 11937514, 9188692, 22200621, 37187315, 9312549
Leads to: step 5
Leads on, in another pathway, to: ACER1 hydrolyzes ceramide (endoplasmic reticulum) (in Sphingolipid catabolism)

Reaction 5: SAMD8 transfers phosphatidyl from PE onto C16DH CER
C16DH CER [endoplasmic reticulum lumen] + PE [endoplasmic reticulum lumen] -> CPE [endoplasmic reticulum lumen] + DAG [endoplasmic reticulum membrane]
Enzyme or catalyst: SAMD8 trimer [endoplasmic reticulum membrane], ceramide phosphoethanolamine synthase activity (EC 2.7.8.48)
Where:
  C16DH CER = N-hexadecanoylsphinganine
  PE = 1,2-diacyl-sn-glycero-3-phosphoethanolamine zwitterion
  CPE = N-hexadecanoylsphinganine-1-phosphoethanolamine zwitterion
  DAG = 1,2-diacyl-sn-glycerol
  SAMD8 trimer = complex of 3 SMSr
Evidence (PubMed): 19506037, 31067435, 28120887

Reaction 6: DEGS2 oxygenates dihydroceramide
CYB5B:Fe2+ [endoplasmic reticulum membrane] + O2 [cytosol] + DHCE [endoplasmic reticulum membrane] + H+ [cytosol] -> H2O [cytosol] + CYB5B:Fe3+ [endoplasmic reticulum membrane] + phytoceramide [endoplasmic reticulum membrane]
Enzyme or catalyst: ifc [endoplasmic reticulum membrane], sphingolipid C4-monooxygenase activity (EC 1.14.18.5)
Evidence (PubMed): 15063729, 36907437

Reaction 7: SPHK1 phosphorylates sphingoid
ATP [cytosol] + SPG [cytosol] -> S1P [cytoplasm] + ADP [cytosol] + H+ [cytosol]
Enzyme or catalyst: Sk1(1-384) [cytosol], lipid kinase activity
Where:
  SPG = sphingoid base(1+)
  S1P = sphingoid 1-phosphate(1-)
Evidence (PubMed): 10802064, 23602659, 30591148, 10947957, 21864225, 28415564, 33171624, 24977491
Follows, from another pathway: ACER1 hydrolyzes ceramide (endoplasmic reticulum) (in Sphingolipid catabolism); PLPP1,2,3 dephosphorylate cytosolic sphingosine-1-phosphate (in Sphingolipid catabolism)
Leads to: step 10, step 9
Leads on, in another pathway, to: PXLP-SGPL1 cleaves sphingoid-1-phosphates (in Sphingolipid catabolism); PLPP1,2,3 dephosphorylate cytosolic sphingosine-1-phosphate (in Sphingolipid catabolism)

Reaction 8: SPHK2 phosphorylates sphingoid
ATP [cytosol] + SPG [cytosol] -> S1P [cytoplasm] + ADP [cytosol] + H+ [cytosol]
Enzyme or catalyst: Homologues of SPHK2 [cytosol], lipid kinase activity
Inhibited by: SPHK2:SPHK2 inhibitors [cytosol]
Where:
  Homologues of SPHK2 = any of Sk1(1-654), Sk2
  SPHK2:SPHK2 inhibitors = complex of Homologues of SPHK2, SPHK2 inhibitors
  SPHK2 inhibitors = any of opaganib, ROMe, MP-A08, SLM6071469
  opaganib = opaganib [Guide to Pharmacology:6624]
  ROMe = ROMe [Guide to Pharmacology:6625]
  MP-A08 = MP-A08 [Guide to Pharmacology:10219]
  SLM6071469 = SLM6071469 [Guide to Pharmacology:10641]
Evidence (PubMed): 10751414, 16118219, 21864225, 28415564
Follows, from another pathway: ACER1 hydrolyzes ceramide (endoplasmic reticulum) (in Sphingolipid catabolism); PLPP1,2,3 dephosphorylate cytosolic sphingosine-1-phosphate (in Sphingolipid catabolism)
Leads to: step 10, step 9
Leads on, in another pathway, to: PXLP-SGPL1 cleaves sphingoid-1-phosphates (in Sphingolipid catabolism); PLPP1,2,3 dephosphorylate cytosolic sphingosine-1-phosphate (in Sphingolipid catabolism)

Reaction 9: SPNS2,MFSD2B transport S1P from cytosol to extracellular region
S1P [cytoplasm] -> S1P [extracellular region]
Enzyme or catalyst: spin [plasma membrane], sphingolipid intramembrane carrier activity
Evidence (PubMed): 30655317, 23180825, 37224812, 37390971, 29563527
Leads on, in another pathway, to: PLPP1 dephosphorylates extracellular sphingosine-1-phosphate (in Sphingolipid catabolism)

Reaction 10: ABCC1,ABCG2 transport C18-S1P to extracellular region
ATP [cytosol] + C18-S1P [cytosol] + H2O [cytosol] -> C18-S1P [extracellular region] + ADP [cytosol] + Pi [cytosol] + H+ [cytosol]
Enzyme or catalyst: Homologues of HC-ABCG2 [plasma membrane], sphingolipid intramembrane carrier activity
Where:
  C18-S1P = sphingosine 1-phosphate(1-)
  Homologues of HC-ABCG2 = any of HC-ABCG2 (bw), CG18633 (CG31121)
  HC-ABCG2 (bw): with L-cystine (cross-link) at 603
  CG18633 (CG31121): with L-cystine (cross-link) at 603
Evidence (PubMed): 19370318, 20110355, 17050692
Leads on, in another pathway, to: PLPP1 dephosphorylates extracellular sphingosine-1-phosphate (in Sphingolipid catabolism)

Reaction 11: PRKD1,2,3 phosphorylates CERT1-2
ATP + Dmel\CG30392(1-598) -> phospho-Dmel\CG30392(1-598) {O-phospho-L-serine at 132} + ADP + H+
Takes place in: cytosol
Enzyme or catalyst: PRKD1,2,3, diacylglycerol-dependent, calcium-independent serine/threonine kinase activity (EC 2.7.11.13)
Where:
  PRKD1,2,3 = any of PRKD1 (PKD), PRKD2 (PKD), PRKD3 (PKD)
Evidence (PubMed): 31254361, 17591919, 22226883, 24569996, 35409383
Leads to: step 12

Reaction 12: CSNK1G2 phosphorylates p-CERT1-2
2 ATP + phospho-Dmel\CG30392(1-598) {O-phospho-L-serine at 132} -> 2 ADP + phospho-Dmel\CG30392(1-624) {O-phospho-L-serine at 132, O-phospho-L-serine, O-phospho-L-threonine} + 2 H+
Takes place in: cytosol
Enzyme or catalyst: CSNK1G2 (gish), protein serine/threonine kinase activity (EC 2.7.11.-)
Evidence (PubMed): 31254361, 19005213

Reaction 13: PPM1L dephosphorylates multiphospho-CERT1-2
3 H2O [cytosol] + PPM1L:VAPA/B dimer [endoplasmic reticulum membrane] + phospho-Dmel\CG30392(1-624) {O-phospho-L-serine at 132, O-phospho-L-serine, O-phospho-L-threonine} [cytosol] -> CERT1-2:PPM1L:VAPA/B dimer [endoplasmic reticulum membrane] + 3 Pi [cytosol]
Enzyme or catalyst: PPM1L:VAPA/B dimer [endoplasmic reticulum membrane], protein serine/threonine phosphatase activity (active unit: PPM1L (CG7115)) (EC 3.1.3.16)
Where:
  PPM1L:VAPA/B dimer = complex of VAPA/B, PPM1L (CG7115)
  VAPA/B = any of Vap33(1-249), Homologues of VAPB
  Homologues of VAPB = any of fan, VAPB (CG6527), Vap33(2-243)
  CERT1-2:PPM1L:VAPA/B dimer = complex of Dmel\CG30392(1-624), PPM1L:VAPA/B dimer
Evidence (PubMed): 31254361, 18165232
Leads to: step 14

Reaction 14: CERT1-2 transfers CERA from the ER membrane to the Golgi membrane
ceramide [endoplasmic reticulum membrane] -> ceramide [Golgi membrane]
Enzyme or catalyst: CERT1-2:PPM1L:VAPA/B dimer [endoplasmic reticulum membrane], ceramide transfer activity (active unit: Dmel\CG30392(1-624))
Positive regulators: OSBP [cytosol]
Where:
  ceramide = N-acylsphingoid
Evidence (PubMed): 14685229, 16895911, 31254361, 16571669, 18184806, 26601944, 22226883, 18165232
Leads on, in another pathway, to: ACER2 hydrolyzes ceramide (Golgi) (in Sphingolipid catabolism)

Reaction 15: FA2H hydroxylates 1,2-saturated fatty acids
2 CYB5B:Fe2+ [endoplasmic reticulum membrane] + O2 [cytosol] + FA [cytosol] + 2 H+ [cytosol] -> H2O [cytosol] + 2 CYB5B:Fe3+ [endoplasmic reticulum membrane] + 2-OH FA [cytosol]
Enzyme or catalyst: FA2H [endoplasmic reticulum membrane], fatty acid 2-hydroxylase activity
Where:
  FA = 2-saturated fatty acid anion
  2-OH FA = (2R)-2-hydroxy fatty acid anion
Evidence (PubMed): 17355976, 20026285, 36902339, 22517924, 15337768

Reaction 16: SPHK2 binds SPHK2 inhibitors
Homologues of SPHK2 + SPHK2 inhibitors -> SPHK2:SPHK2 inhibitors
Takes place in: cytosol
Evidence (PubMed): 21620961, 25788259, 31895563, 22970244, 20061445, 31783527

Genes (23): CG30392, CG31121, CG34194, CG5157, CG6527, CG7115, Fa2h, Kdsr, ORMDL, Osbp, PKD, SMSr, Sk1, Sk2, Spt-I, Vap33, bw, fan, gish, ifc, lace, schlank, spin